Organism: Zea mays
Source: MapMan bin assignment (MapMan store resource 537)

Genes assigned to this bin (1):
- LOC100279713 (uncharacterized LOC100279713)

MapMan bin: Lipid metabolism > sphingolipid metabolism > sphingolipid homeostasis > ceramidase activities > neutral ceramidase (NCER)
Identifier: 5.4.6.1.1
Parent bin: Lipid metabolism > sphingolipid metabolism > sphingolipid homeostasis > ceramidase activities
